Chromatin organisation > DNA methylation > RNA-directed DNA methylation (RdDM) pathway > RNA polymerase-V auxiliary factor (KTF1/SPT5L)
Quercus lobata, MapMan bin assignment (PLAZA 5.0)

Identifier: 12.5.1.5
Parent bin: Chromatin organisation > DNA methylation > RNA-directed DNA methylation (RdDM) pathway

Genes assigned to this bin (1):
- KTF1 (kow domain-containing transcription factor 1)
